guanosine nucleotides degradation III in Massilicoli timonensis
Subsystem of SRR22360836_bin.4 (ParkinsonLab/Chicken_microbiome), a genome-scale metabolic model of Massilicoli timonensis. It holds 3 reactions and 1 gene.
The model file names no subsystems; reactions are grouped by the subsystem or pathway that their identifiers have in BiGG, VMH, KEGG or MetaCyc, so a group may be only a fragment of its pathway.

1. Deoxyguanosine:orthophosphate ribosyltransferase (rxn01446_c0), EC 2.4.2.2, 2.4.2.4
   Phosphate + Deoxyguanosine <=> Guanine + deoxyribose-1-phosphate  (cytosol)
   Genes: k141_67132_753_1946

2. deoxyuridine:orthophosphate 2-deoxy-D-ribosyltransferase (rxn01799_c0), EC 2.4.2.2, 2.4.2.4
   Phosphate + Deoxyuridine <=> Uracil + deoxyribose-1-phosphate  (cytosol)
   Genes: k141_67132_753_1946

3. Deoxyinosine:orthophosphate ribosyltransferase (rxn01985_c0), EC 2.4.2.2, 2.4.2.4
   Phosphate + Deoxyinosine <=> HYXN + deoxyribose-1-phosphate  (cytosol)
   Genes: k141_67132_753_1946